A KEGG organism pathway
Organism: Denitratisoma oestradiolicum (Prokaryotes > Bacteria > Betaproteobacteria > Denitratisoma)
The steps and any description are KEGG's general ones. This genome's genes are matched to them by orthology.

Genes
* DENOEST_0269: TolC family type I secretion outer membrane protein [K12340]
* DENOEST_3890: Protein CyaE [K12340]
* DENOEST_2593: General secretion pathway protein GspD [K02453]
* DENOEST_3683: Type II secretion system protein GspD [K02453]
* DENOEST_3682: exported protein of unknown function [K02452]
* DENOEST_2587: General secretion pathway protein F [K02455]
* xcpS (DENOEST_3685): Type II secretion system protein F [K02455]
* gspG (DENOEST_2586): pseudopilin, cryptic, general secretion pathway [K02456]
* DENOEST_2594: General secretion pathway protein G [K02456]
* xcpT (DENOEST_2595): PilD-dependent protein PddA [K02456]
* gspG (DENOEST_3686): pseudopilin, cryptic, general secretion pathway [K02456]
* DENOEST_3687: putative Type II secretion system protein GspH [K02457]
* gspI (DENOEST_3688): General secretion pathway protein I [K02458]
* DENOEST_3689: putative Type II secretion system protein J [K02459]
* DENOEST_3690: putative Type II secretion system protein K [K02460]
* DENOEST_3691: putative Type II secretion system protein GspL [K02461]
* DENOEST_3692: putative Type II secretion system protein M (GspM) [K02462]
* DENOEST_1349: Type II secretion system protein E [K02454; EC 7.4.2.8]
* xcpR (DENOEST_2588): Type II secretion system protein E [K02454; EC 7.4.2.8]
* gspE (DENOEST_3684): general secretory pathway component, cryptic [K02454; EC 7.4.2.8]
* secD (DENOEST_2881): SecYEG protein translocase auxillary subunit [K03072]
* secF (DENOEST_2882): SecYEG protein translocase auxillary subunit [K03074]
* secE (DENOEST_3150): Protein translocase subunit SecE [K03073]
* secG (DENOEST_0948): Protein-export membrane protein SecG [K03075]
* secY (DENOEST_3117): preprotein translocase membrane subunit [K03076]
* yajC (DENOEST_2879): SecYEG protein translocase auxillary subunit [K03210]
* yidC (DENOEST_3823): Membrane protein insertase YidC [K03217]
* secA (DENOEST_3075): preprotein translocase subunit, ATPase [K03070; EC 7.4.2.8]
* ftsY (DENOEST_3644): Signal recognition particle receptor FtsY [K03110]
* secB (DENOEST_0425): protein export chaperone [K03071]
* ffh (DENOEST_0297): 4.5S-RNP protein, GTP binding export factor, part of signal recognition particle with 4.5 RNA [K03106; EC 3.6.5.4]
* tatA (DENOEST_2601): TatABCE protein translocation system subunit [K03116]
* DENOEST_2600: Sec-independent protein translocase protein TatB (fragment) [K03117]
* tatC (DENOEST_2599): TatABCE protein translocation system subunit [K03118]

Name of this pathway: Bacterial secretion system - Denitratisoma oestradiolicum
KEGG pathway doe03070
Class: Environmental Information Processing > Membrane transport
